Cell wall organisation > cutin and suberin > cuticular lipid formation > alkane-forming pathway > CER1-CER3 alkane-forming complex > electron supply module > NADH:cytochrome-b5 reductase (CBR)
Erigeron canadensis, MapMan bin assignment (PLAZA 5.0)

Identifier: 21.9.1.7.1.3.1
Parent bin: Cell wall organisation > cutin and suberin > cuticular lipid formation > alkane-forming pathway > CER1-CER3 alkane-forming complex > electron supply module

Genes assigned to this bin (2):
- ECA248G0272
- ECA236G2962
